Propanoate metabolism - eko
KEGG pathway eko00640
Organism: eko
The steps and any description are KEGG's general ones. This genome's genes are matched to them by orthology.
Class: Metabolism > Carbohydrate metabolism

## Reactions
Propenoyl-CoA <=> 3-Hydroxypropionyl-CoA. 3-Hydroxypropionyl-CoA <=> Propenoyl-CoA + H2O (R03045, EC 4.2.1.17). Catalysed by enoyl-CoA hydratase: EKO11_2420; 3-hydroxyacyl-CoA dehydrogenase / enoyl-CoA hydratase / 3-hydroxybutyryl-CoA epimerase: EKO11_1425; 3-hydroxyacyl-CoA dehydrogenase / enoyl-CoA hydratase / 3-hydroxybutyryl-CoA epimerase / enoyl-CoA isomerase: EKO11_4513.
(R)-Methylmalonyl-CoA <=> Succinyl-CoA (R00833, EC 5.4.99.2). Catalysed by methylmalonyl-CoA mutase: EKO11_0815.
Oxaloacetate + Propanoyl-CoA <=> 2-Methylcitrate. 2-Methylcitrate + CoA <=> Propanoyl-CoA + Oxaloacetate + H2O (R00931, EC 2.3.3.5). Catalysed by 2-methylcitrate synthase: EKO11_3509.
2-Methylcitrate => (Z)-But-2-ene-1,2,3-tricarboxylate. 2-Methylcitrate <=> (Z)-But-2-ene-1,2,3-tricarboxylate + H2O (R04424, EC 4.2.1.79). Catalysed by 2-methylcitrate dehydratase: EKO11_3508.
(Z)-But-2-ene-1,2,3-tricarboxylate <=> (2S,3R)-3-Hydroxybutane-1,2,3-tricarboxylate. (2S,3R)-3-Hydroxybutane-1,2,3-tricarboxylate <=> (Z)-But-2-ene-1,2,3-tricarboxylate + H2O (R04425, EC 4.2.1.99). Catalysed by aconitate hydratase 2 / 2-methylisocitrate dehydratase: EKO11_3798.
(2S,3R)-3-Hydroxybutane-1,2,3-tricarboxylate <=> Succinate. (2S,3R)-3-Hydroxybutane-1,2,3-tricarboxylate <=> Pyruvate + Succinate (R00409, EC 4.1.3.30). Catalysed by methylisocitrate lyase: EKO11_3510.
Propanoyl-CoA <=> Propionyladenylate. Propionyladenylate + CoA <=> AMP + Propanoyl-CoA (R00926, EC 6.2.1.1, 6.2.1.17). Catalysed by acetyl-CoA synthetase: EKO11_4251; propionyl-CoA synthetase: EKO11_3507.
Propionyladenylate <=> Propanoate. ATP + Propanoate <=> Diphosphate + Propionyladenylate (R01354, EC 6.2.1.1, 6.2.1.17). Catalysed by acetyl-CoA synthetase: EKO11_4251; propionyl-CoA synthetase: EKO11_3507.
Propanoyl phosphate <=> Propanoyl-CoA. Propanoyl-CoA + Orthophosphate <=> Propanoyl phosphate + CoA (R00921, EC 2.3.1.8). Catalysed by phosphate acetyltransferase: EKO11_1468.
Propanoyl-CoA => Succinyl-CoA. Propanoyl-CoA + Succinate <=> Succinyl-CoA + Propanoate (R11773, EC 2.8.3.27). Catalysed by propionyl-CoA:succinyl-CoA transferase: EKO11_0812.
2-Oxobutanoate <=> Propanoyl-CoA. 2-Oxobutanoate + CoA <=> Propanoyl-CoA + Formate (R06987, EC 2.3.1.54). Catalysed by formate C-acetyltransferase: EKO11_0603, EKO11_2934.
Enzyme N6-(dihydrolipoyl)lysine => Enzyme N6-(lipoyl)lysine. Enzyme N6-(dihydrolipoyl)lysine + NAD+ <=> Enzyme N6-(lipoyl)lysine + NADH + H+ (R07618, EC 1.8.1.4). Catalysed by dihydrolipoyl dehydrogenase: EKO11_3800.
Propanoate <=> Propanoyl phosphate. ATP + Propanoate <=> ADP + Propanoyl phosphate (R01353, EC 2.7.2.1, 2.7.2.15). Catalysed by acetate kinase: EKO11_1469; propionate kinase: EKO11_0602.
Propenoyl-CoA => Propanoyl-CoA. Propanoyl-CoA + NADP+ <=> Propenoyl-CoA + NADPH + H+ (R00919, EC 1.3.1.-). Catalysed by acrylyl-CoA reductase (NADPH): EKO11_0472.
beta-Alanine <=> 3-Oxopropanoate. beta-Alanine + 2-Oxoglutarate <=> 3-Oxopropanoate + L-Glutamate (R00908, EC 2.6.1.19). Catalysed by 4-aminobutyrate aminotransferase: EKO11_2548; 4-aminobutyrate aminotransferase / (S)-3-amino-2-methylpropionate transaminase / 5-aminovalerate transaminase: EKO11_1109.
Acetyl-CoA => Malonyl-CoA. ATP + Acetyl-CoA + HCO3- <=> ADP + Orthophosphate + Malonyl-CoA (R00742, EC 6.4.1.2). Catalysed by acetyl-CoA carboxylase, biotin carboxylase subunit: EKO11_0469; acetyl-CoA carboxylase carboxyl transferase subunit alpha: EKO11_3733; acetyl-CoA carboxylase carboxyl transferase subunit beta: EKO11_1449; acetyl-CoA carboxylase biotin carboxyl carrier protein: EKO11_0470.
(S)-Methylmalonyl-CoA => Propanoyl-CoA. (S)-Methylmalonyl-CoA <=> Propanoyl-CoA + CO2 (R00923, EC 4.1.1.-). Catalysed by methylmalonyl-CoA decarboxylase: EKO11_0813.
Succinate <=> Succinyl-CoA. ATP + Succinate + CoA <=> ADP + Orthophosphate + Succinyl-CoA (R00405, EC 6.2.1.5). Catalysed by succinyl-CoA synthetase alpha subunit: EKO11_3151; succinyl-CoA synthetase beta subunit: EKO11_3152.
Glycerone phosphate => Methylglyoxal. Glycerone phosphate <=> Methylglyoxal + Orthophosphate (R01016, EC 4.2.3.3). Catalysed by methylglyoxal synthase: EKO11_2867.
Methylglyoxal => Hydroxyacetone. Methylglyoxal + NADPH + H+ <=> Hydroxyacetone + NADP+ (R02528, EC 1.1.1.-). Catalysed by NADP-dependent alcohol dehydrogenase: EKO11_0704.
Hydroxyacetone => Propane-1,2-diol. Propane-1,2-diol + NAD+ <=> Hydroxyacetone + NADH + H+ (R10717, EC 1.1.1.6). Catalysed by glycerol dehydrogenase: EKO11_4366.
Propane-1,2-diol <=> (S)-Lactaldehyde. Propane-1,2-diol + NAD+ <=> (S)-Lactaldehyde + NADH + H+ (R02257, EC 1.1.1.77). Catalysed by lactaldehyde reductase: EKO11_0969.
Methylglyoxal => Hydroxyacetone. Methylglyoxal + NADH + H+ <=> Hydroxyacetone + NAD+ (R10718, EC 1.1.1.-). Catalysed by methylglyoxal reductase: EKO11_2004.
(S)-Lactaldehyde <=> Methylglyoxal. (S)-Lactaldehyde + NAD+ <=> Methylglyoxal + NADH + H+ (R10715, EC 1.1.1.6). Catalysed by glycerol dehydrogenase: EKO11_4366.

## Modules complete in this genome
Methylcitrate cycle (M00982)
